# Mannose type O-glycan biosynthesis - Arachnia rubra
KEGG pathway arub00515
Organism: Arachnia rubra (Prokaryotes > Bacteria > Actinomycetota > Arachnia)
Projected from a reference pathway through KEGG orthologs, so not all of it need apply to this organism.
Class: Metabolism > Glycan biosynthesis and metabolism

Biosynthesis of mammalian O-mannosyl glycans is initiated by the transfer of mannose from mannose-P-Dol to serine or threonine residue, followed by extensions with N-acetylglucosamine (GlcNAc) and galactose (Gal) to generate core M1, M2 and M3 glycans. Core M1 and M2 glycans can then be further attached by fucose residues, sialic acid terminals and sulfatded glucuroinc acid terminals. Core M3 glycan is involved in the synthesis of alpha-dystroglycan, a heavily glycosylated protein found in muscle and brain tissues. Core M3 glycan contains a tandem repeat of ribitol 5-phosphate (Rbo5P) and -alpha3-GlcA-beta3-Xyl- repeating structures. Defects of genes encoding core glycans and modified core M3 glycans are associated with various congenital diseases, such as muscular dystrophies caused by reduced O-mannosylation of alpha-dystroglycan in skeletal muscles.

Reactions:
- Dolichyl phosphate D-mannose + [Protein]-L-serine => (Man)1 (Ser/Thr)1. Dolichyl phosphate D-mannose + [Protein]-L-serine <=> Dolichyl phosphate + G13027 (R07620, EC 2.4.1.109). Catalysed by dolichyl-phosphate-mannose-protein mannosyltransferase: J5A65_12100.
